Organism: Methanospirillum hungatei JF-1. Proteins placed by automatic annotation (unreviewed entries).

Sub-pathway: spermidine from putrescine
Step 1 of 1: spermidine synthase (EC 2.5.1.16). Genes: speE (Mhun_2884, Q2FTH8)
  S-adenosyl 3-(methylsulfanyl)propylamine + putrescine = S-methyl-5'-thioadenosine + spermidine + H(+) [RHEA:12721]

Pathway: spermidine biosynthesis (amine and polyamine biosynthesis) in Methanospirillum hungatei JF-1.
